# Aminobenzoate degradation - Paracoccus marcusii
KEGG pathway pmau00627
Organism: Paracoccus marcusii (Prokaryotes > Bacteria > Alphaproteobacteria > Paracoccus)
Genes are placed on KEGG's reference pathway by orthology. The organism may not use every step.
Class: Metabolism > Xenobiotics biodegradation and metabolism

Reactions:
- Anthranilate => Anthraniloyl-CoA. ATP + Anthranilate + CoA <=> AMP + Diphosphate + Anthraniloyl-CoA (R00982, EC 6.2.1.32). Catalysed by 2-aminobenzoate-CoA ligase: bclA (CP157_00365).
- Anthraniloyl-CoA => 2-Amino-5-oxocyclohex-1-enecarbonyl-CoA. Anthraniloyl-CoA + Oxygen + 2 NADH + 2 H+ <=> 2-Amino-5-oxocyclohex-1-enecarbonyl-CoA + H2O + 2 NAD+ (R03998, EC 1.14.13.40). Catalysed by anthraniloyl-CoA monooxygenase: sdgC (CP157_00372).
- Anthraniloyl-CoA => 2-Amino-5-oxocyclohex-1-enecarbonyl-CoA. Anthraniloyl-CoA + Oxygen + 2 NADPH + 2 H+ <=> 2-Amino-5-oxocyclohex-1-enecarbonyl-CoA + H2O + 2 NADP+ (R03999, EC 1.14.13.40). Catalysed by anthraniloyl-CoA monooxygenase: sdgC.
- Benzamide => Benzoate. Benzamide + H2O <=> Benzoate + Ammonia (R05590, EC 3.5.1.4). Catalysed by amidase: cnbH_2 (CP157_01054), aam_2 (CP157_03294).
